EMBL GEMs Sagittula stellata E 37: Glycine and Serine Metabolism
Organism: Sagittula stellata E 37
10 reactions and 13 genes.
The model file names no subsystems; reactions are grouped by the subsystem or pathway that their identifiers have in BiGG, VMH, KEGG or MetaCyc, so a group may be only a fragment of its pathway.

- NADP+ + D-Serine <=> 2-Aminomalonate semialdehyde + H+ + NADPH in the cytosol. D-serine dehydrogenase, encoded by WP_005862662.1 or WP_040604578.1.
- NADP+ + L-Serine <=> 2-Aminomalonate semialdehyde + H+ + NADPH in the cytosol. L-serine dehydrogenase (EC 1.1.1.276), encoded by WP_005862662.1 or WP_040604578.1.
- ATP + (R)-Glycerate => D-Glycerate 2-phosphate + ADP + H+ in the cytosol. Glycerate kinase (EC 2.7.1.31), encoded by WP_005858050.1.
- 3-Phospho-D-glycerate + NAD+ => 3-Phosphohydroxypyruvate + H+ + NADH in the cytosol. Phosphoglycerate dehydrogenase (EC 1.1.1.95), encoded by WP_005854674.1 or WP_005855328.1 or WP_005863549.1.
- 3-Phosphohydroxypyruvate + L-Glutamate => 2-Oxoglutarate + O-Phospho-L-serine in the cytosol. Phosphoserine transaminase (EC 2.6.1.52), encoded by WP_005863551.1.
- H2O + O-Phospho-L-serine => Phosphate + L-Serine in the cytosol. Phosphoserine phosphatase (L-serine) (EC 3.1.3.3), encoded by WP_005858298.1.
- L-Serine + 5,6,7,8-Tetrahydrofolate <=> Glycine + H2O + 5,10-Methylenetetrahydrofolate in the cytosol. Glycine hydroxymethyltransferase, reversible (EC 2.1.2.1), encoded by WP_005860459.1.
- Acetyl-CoA + Glycine <=> L-2-Amino-3-oxobutanoate + CoA in the cytosol. Glycine C-acetyltransferase (EC 2.3.1.37), no gene assigned.
- L-Serine => Ammonium + Pyruvate in the cytosol. L-serine deaminase (EC 4.3.1.19), encoded by WP_005863582.1 or WP_005864313.1 or WP_040605018.1.
- D-Serine => Ammonium + Pyruvate in the cytosol. D-serine deaminase (EC 4.3.1.18), encoded by WP_005858684.1 or WP_005864313.1.